Glycine, serine and threonine metabolism - Sphingobium indicum UT26S
KEGG pathway sjp00260
Organism: Sphingobium indicum UT26S (Prokaryotes > Bacteria > Alphaproteobacteria > Sphingobium)
The steps and any description are KEGG's general ones. This genome's genes are matched to them by orthology.
Class: Metabolism > Amino acid metabolism

## Threonine biosynthesis, aspartate => homoserine => threonine (module M00018, complete in this genome)
(1) L-Aspartate => 4-Phospho-L-aspartate. ATP + L-Aspartate <=> ADP + 4-Phospho-L-aspartate (R00480, EC 2.7.2.4). Catalysed by aspartate kinase: lysC (SJA_C1-24820).
(2) 4-Phospho-L-aspartate => L-Aspartate 4-semialdehyde. L-Aspartate 4-semialdehyde + Orthophosphate + NADP+ <=> 4-Phospho-L-aspartate + NADPH + H+ (R02291, EC 1.2.1.11). Catalysed by aspartate-semialdehyde dehydrogenase: asd (SJA_C1-16900).
(3) L-Aspartate 4-semialdehyde <=> L-Homoserine. L-Homoserine + NAD+ <=> L-Aspartate 4-semialdehyde + NADH + H+ (R01773, EC 1.1.1.3). Catalysed by homoserine dehydrogenase: thrA (SJA_C1-07280). Alternatively: L-Homoserine + NADP+ <=> L-Aspartate 4-semialdehyde + NADPH + H+ (R01775, EC 1.1.1.3). Catalysed by homoserine dehydrogenase: thrA.
(4) L-Homoserine => O-Phospho-L-homoserine. ATP + L-Homoserine <=> ADP + O-Phospho-L-homoserine (R01771, EC 2.7.1.39). Catalysed by homoserine kinase type II: thrB (SJA_C1-28180).
(5) O-Phospho-L-homoserine => L-Threonine. O-Phospho-L-homoserine + H2O <=> L-Threonine + Orthophosphate (R01466, EC 4.2.3.1). Catalysed by threonine synthase: thrC (SJA_C1-06770).

## Serine biosynthesis, glycerate-3P => serine (module M00020, complete in this genome)
(1) 3-Phospho-D-glycerate <=> 3-Phosphonooxypyruvate. 3-Phospho-D-glycerate + NAD+ <=> 3-Phosphonooxypyruvate + NADH + H+ (R01513, EC 1.1.1.95). Catalysed by D-3-phosphoglycerate dehydrogenase / 2-oxoglutarate reductase: serA (SJA_C1-01840).
(2) 3-Phosphonooxypyruvate <=> O-Phospho-L-serine. O-Phospho-L-serine + 2-Oxoglutarate <=> 3-Phosphonooxypyruvate + L-Glutamate (R04173, EC 2.6.1.52). Catalysed by phosphoserine aminotransferase: serC (SJA_C1-01850).
(3) O-Phospho-L-serine => L-Serine. O-Phospho-L-serine + H2O <=> L-Serine + Orthophosphate (R00582, EC 3.1.3.3). Catalysed by phosphoserine phosphatase: serB (SJA_C1-14660).

## Glycine cleavage system (module M00621, complete in this genome)
(1) Glycine + Lipoylprotein <=> [Protein]-S8-aminomethyldihydrolipoyllysine + CO2 (R03425, EC 1.4.4.2). Catalysed by glycine cleavage system P protein (glycine dehydrogenase) subunit 1: gcvPA (SJA_C1-27800); glycine cleavage system P protein (glycine dehydrogenase) subunit 2: gcvPB (SJA_C1-27790).
(2) [Protein]-S8-aminomethyldihydrolipoyllysine + Tetrahydrofolate <=> Dihydrolipoylprotein + 5,10-Methylenetetrahydrofolate + Ammonia (R04125, EC 2.1.2.10). Catalysed by glycine cleavage system T protein (aminomethyltransferase): gcvT (SJA_C1-27820).
(3) Dihydrolipoylprotein => Lipoylprotein. Dihydrolipoylprotein + NAD+ <=> Lipoylprotein + NADH + H+ (R03815, EC 1.8.1.4). Catalysed by dihydrolipoyl dehydrogenase: pdhD (SJA_C1-20620), pdhD (SJA_C1-24290).
(4) From the substrate of step 2: Glycine + Tetrahydrofolate => Ammonia + 5,10-Methylenetetrahydrofolate. Glycine + Tetrahydrofolate + NAD+ <=> 5,10-Methylenetetrahydrofolate + Ammonia + CO2 + NADH + H+ (R01221, EC 1.4.1.27). Catalysed by glycine cleavage system P protein (glycine dehydrogenase) subunit 1: gcvPA; glycine cleavage system P protein (glycine dehydrogenase) subunit 2: gcvPB; dihydrolipoyl dehydrogenase: pdhD; glycine cleavage system T protein (aminomethyltransferase): gcvT; glycine cleavage system H protein: gcvH (SJA_C1-27810).

## Further reactions
- Glycine <=> L-Serine. 5,10-Methylenetetrahydrofolate + Glycine + H2O <=> Tetrahydrofolate + L-Serine (R00945, EC 2.1.2.1). Catalysed by glycine hydroxymethyltransferase: glyA (SJA_C1-21790).
- L-Serine => Pyruvate. L-Serine <=> Pyruvate + Ammonia (R00220, EC 4.3.1.17, 4.3.1.19). Catalysed by L-serine dehydratase: sdaA (SJA_C1-12800); threonine dehydratase: ilvA (SJA_C1-15200).
- L-Threonine <=> Glycine. L-Threonine <=> Glycine + Acetaldehyde (R00751, EC 4.1.2.48). Catalysed by threonine aldolase: ltaA (SJA_C1-33880).
- Aminoacetone => Methylglyoxal. Aminoacetone + H2O + Oxygen <=> Methylglyoxal + Ammonia + Hydrogen peroxide (R02529, EC 1.4.3.4). Catalysed by monoamine oxidase: SJA_C2-01830.
- Glycine => 5-Aminolevulinate. Succinyl-CoA + Glycine <=> 5-Aminolevulinate + CoA + CO2 (R00830, EC 2.3.1.37). Catalysed by 5-aminolevulinate synthase: alaS (SJA_C1-17200).
- Glycine <=> L-Allothreonine. L-Allothreonine <=> Glycine + Acetaldehyde (R06171, EC 4.1.2.48). Catalysed by threonine aldolase: ltaA.
- L-Threonine => 2-Oxobutanoate. L-Threonine <=> 2-Oxobutanoate + Ammonia (R00996, EC 4.3.1.19). Catalysed by threonine dehydratase: ilvA.
- L-Serine <=> D-Serine (R00589, EC 5.1.1.10). Catalysed by amino-acid racemase: SJA_C1-09300.
- L-Serine => Phosphatidylserine. CDP-diacylglycerol + L-Serine <=> CMP + Phosphatidylserine (R01800, EC 2.7.8.8). Catalysed by CDP-diacylglycerol---serine O-phosphatidyltransferase: pssA (SJA_C1-24180).
- L-Serine => L-Tryptophan. L-Serine + Indoleglycerol phosphate <=> L-Tryptophan + D-Glyceraldehyde 3-phosphate + H2O (R02722, EC 4.2.1.20). Catalysed by tryptophan synthase alpha chain: trpA (SJA_C1-21370); tryptophan synthase beta chain: trpB (SJA_C1-21360).
- D-Glycerate => 3-Phospho-D-glycerate. ATP + D-Glycerate <=> ADP + 3-Phospho-D-glycerate (R01514, EC 2.7.1.31). Catalysed by D-glycerate 3-kinase: SJA_C1-28990.
- 2-Phospho-D-glycerate <=> 3-Phospho-D-glycerate (R01518, EC 5.4.2.11). Catalysed by 2,3-bisphosphoglycerate-dependent phosphoglycerate mutase: gpm (SJA_C1-22960); 2,3-bisphosphoglycerate-dependent phosphoglycerate mutase: SJA_P1-00280.

## Modules complete in this genome
- Serine biosynthesis, glycerate-3P => serine (M00020)
- Threonine biosynthesis, aspartate => homoserine => threonine (M00018)
- Glycine cleavage system (M00621)
